Organism: Lotus japonicus
Source: MapMan bin assignment (MapMan store resource 543)

Genes assigned to this bin (1):
- lotjagi1g1v0061300

MapMan bin: RNA biosynthesis > RNA polymerase II-dependent transcription > transcription co-activation > MEDIATOR complex > middle module > component MED7
Identifier: 15.3.4.4.2.2
Parent bin: RNA biosynthesis > RNA polymerase II-dependent transcription > transcription co-activation > MEDIATOR complex > middle module
